One subsystem of AGORA2 Peptostreptococcus anaerobius 653 L, a genome-scale metabolic model of Peptostreptococcus anaerobius 653 L, version 2.01: 90 reactions and 6 genes.
Reactions are grouped by the subsystem they have in other AGORA2 strains.

- H+ + Malonyl-[acyl-carrier protein] + Octanoyl-ACP (n-C8:0ACP) → 3-Oxodecanoyl-[acyl-carrier protein] + acyl carrier protein + CO2 in the cytoplasm. 3-oxoacyl-[acyl-carrier-protein] synthase (n-C10:0) (EC 2.3.1.41), encoded by HMPREF0631_RS07015 and fabF [HMPREF0631_RS06990].
- 3-Oxodecanoyl-[acyl-carrier protein] + H+ + NADPH ⇌ (R)-3-Hydroxydecanoyl-[acyl-carrier protein] + NADP+ in the cytoplasm. 3-oxoacyl-[acyl-carrier-protein] reductase (n-C10:0) (EC 1.1.1.100), encoded by fabG [HMPREF0631_RS06995] or HMPREF0631_RS05250 or ymfI [HMPREF0631_RS00765].
- 10-methyl-undecanoyl-ACP + H+ + Malonyl-[acyl-carrier protein] → 12-methyl-3-oxo-tridecanoyl-ACP + acyl carrier protein + CO2 in the cytoplasm. 10-methyl-undecanoyl-ACPmalonyl-[acyl-carrier-protein] C-acyltransferase (decarboxylating) (EC 2.3.1.41), encoded by fabF [HMPREF0631_RS06990] and HMPREF0631_RS07015.
- 12-methyl-3-oxo-tridecanoyl-ACP + H+ + NADPH ⇌ 12-methyl-3-hydroxy-tridecanoyl-ACP + NADP+ in the cytoplasm. 12-methyl-3-oxo-tridecanoyl-ACPNADP+ oxidoreductase (EC 1.1.1.100), encoded by fabG [HMPREF0631_RS06995] or ymfI [HMPREF0631_RS00765] or HMPREF0631_RS05250.
- Decanoyl-ACP (n-C10:0ACP) + H+ + Malonyl-[acyl-carrier protein] → 3-Oxododecanoyl-[acyl-carrier protein] + acyl carrier protein + CO2 in the cytoplasm. 3-oxoacyl-[acyl-carrier-protein] synthase (n-C12:0) (EC 2.3.1.41), encoded by HMPREF0631_RS07015 and fabF [HMPREF0631_RS06990].
- 3-Oxododecanoyl-[acyl-carrier protein] + H+ + NADPH ⇌ (R)-3-Hydroxydodecanoyl-[acyl-carrier protein] + NADP+ in the cytoplasm. 3-oxoacyl-[acyl-carrier-protein] reductase (n-C12:0) (EC 1.1.1.100), encoded by fabG [HMPREF0631_RS06995] or ymfI [HMPREF0631_RS00765] or HMPREF0631_RS05250.
- 12-methyl-tridecanoyl-ACP + H+ + Malonyl-[acyl-carrier protein] → 14-methyl-3-oxo-pentadecanoyl-ACP + acyl carrier protein + CO2 in the cytoplasm. 12-methyl-tridecanoyl-ACPmalonyl-[acyl-carrier-protein] C-acyltransferase (decarboxylating) (EC 2.3.1.41), encoded by fabF [HMPREF0631_RS06990] and HMPREF0631_RS07015.
- 14-methyl-3-oxo-pentadecanoyl-ACP + H+ + NADPH ⇌ 14-methyl-3-hydroxy-pentadecanoyl-ACP + NADP+ in the cytoplasm. 14-methyl-3-oxo-pentadecanoyl-ACPNADP+ oxidoreductase (EC 1.1.1.100), encoded by ymfI [HMPREF0631_RS00765] or HMPREF0631_RS05250 or fabG [HMPREF0631_RS06995].
- Dodecanoyl-ACP (n-C12:0ACP) + H+ + Malonyl-[acyl-carrier protein] → 3-Oxotetradecanoyl-[acyl-carrier protein] + acyl carrier protein + CO2 in the cytoplasm. 3-oxoacyl-[acyl-carrier-protein] synthase (n-C14:0) (EC 2.3.1.41), encoded by HMPREF0631_RS07015 and fabF [HMPREF0631_RS06990].
- 3-Oxotetradecanoyl-[acyl-carrier protein] + H+ + NADPH ⇌ (R)-3-Hydroxytetradecanoyl-[acyl-carrier protein] + NADP+ in the cytoplasm. 3-oxoacyl-[acyl-carrier-protein] reductase (n-C14:0) (EC 1.1.1.100), encoded by ymfI [HMPREF0631_RS00765] or HMPREF0631_RS05250 or fabG [HMPREF0631_RS06995].
- H+ + Malonyl-[acyl-carrier protein] + Myristoyl-ACP (n-C14:0ACP) → 3-Oxohexadecanoyl-[acyl-carrier protein] + acyl carrier protein + CO2 in the cytoplasm. 3-oxoacyl-[acyl-carrier-protein] synthase (n-C16:0) (EC 2.3.1.41), encoded by HMPREF0631_RS07015 and fabF [HMPREF0631_RS06990].
- 3-Oxohexadecanoyl-[acyl-carrier protein] + H+ + NADPH ⇌ R-3-hydroxypalmitoyl-[acyl-carrier protein] + NADP+ in the cytoplasm. 3-oxoacyl-[acyl-carrier-protein] reductase (n-C16:0) (EC 1.1.1.100), encoded by ymfI [HMPREF0631_RS00765] or HMPREF0631_RS05250 or fabG [HMPREF0631_RS06995].
- H+ + Malonyl-[acyl-carrier protein] + Palmitoyl-ACP (n-C16:0ACP) → 3-Oxooctadecanoyl-[acyl-carrier protein] + acyl carrier protein + CO2 in the cytoplasm. 3-oxoacyl-[acyl-carrier-protein] synthase (n-C18:0) (EC 2.3.1.41), encoded by HMPREF0631_RS07015 and fabF [HMPREF0631_RS06990].
- 3-Oxooctadecanoyl-[acyl-carrier protein] + H+ + NADPH ⇌ (R)-3-Hydroxyoctadecanoyl-[acyl-carrier protein] + NADP+ in the cytoplasm. 3-oxoacyl-[acyl-carrier-protein] reductase (n-C18:0) (EC 1.1.1.100), encoded by fabG [HMPREF0631_RS06995] or HMPREF0631_RS05250 or ymfI [HMPREF0631_RS00765].
- 2-methylpropionyl-ACP,isobutyryl-ACP + H+ + Malonyl-[acyl-carrier protein] → 4-methyl-3-oxo-pentanoyl-ACP + acyl carrier protein + CO2 in the cytoplasm. 2-methylpropionyl-ACPmalonyl-[acyl-carrier-protein] C-acyltransferase (decarboxylating) (EC 2.3.1.41), encoded by HMPREF0631_RS07015 and fabF [HMPREF0631_RS06990].
- 4-methyl-3-oxo-pentanoyl-ACP + H+ + NADPH ⇌ 4-methyl-3-hydroxy-pentanoyl-ACP + NADP+ in the cytoplasm. 4-methyl-3-oxo-pentanoyl-ACPNADP+ oxidoreductase (EC 1.1.1.100), encoded by fabG [HMPREF0631_RS06995] or ymfI [HMPREF0631_RS00765] or HMPREF0631_RS05250.
- 3-methylbutanoyl-ACP,isovaleryl-ACP + H+ + Malonyl-[acyl-carrier protein] → 5-methyl-3-oxo-hexanoyl-ACP + acyl carrier protein + CO2 in the cytoplasm. 3-methylbutanoyl-ACPmalonyl-[acyl-carrier-protein] C-acyltransferase (decarboxylating) (EC 2.3.1.41), encoded by fabF [HMPREF0631_RS06990] and HMPREF0631_RS07015.
- 5-methyl-3-oxo-hexanoyl-ACP + H+ + NADPH ⇌ 5-methyl-3-hydroxy-hexanoyl-ACP + NADP+ in the cytoplasm. 5-methyl-3-oxo-hexanoyl-ACPNADP+ oxidoreductase (EC 1.1.1.100), encoded by fabG [HMPREF0631_RS06995] or ymfI [HMPREF0631_RS00765] or HMPREF0631_RS05250.
- 5-methyl-3-hydroxy-hexanoyl-ACP → 5-methyl-trans-hex-2-enoyl-ACP + H2O in the cytoplasm. 5-methyl-3-hydroxy-hexanoyl-ACP hydro-lyase (EC 4.2.1.59), no gene assigned.
- 5-methyl-trans-hex-2-enoyl-ACP + H+ + NADH → 5-methyl-hexanoyl-ACP + NAD+ in the cytoplasm. 5-methyl-trans-hex-2-enoyl-ACPNAD+ oxidoreductase (A-specific) (EC 1.3.1.9), no gene assigned.
- 5-methyl-hexanoyl-ACP + H+ + Malonyl-[acyl-carrier protein] → 7-methyl-3-oxo-octanoyl-ACP + acyl carrier protein + CO2 in the cytoplasm. 5-methyl-hexanoyl-ACPmalonyl-[acyl-carrier-protein] C-acyltransferase (decarboxylating) (EC 2.3.1.41), encoded by HMPREF0631_RS07015 and fabF [HMPREF0631_RS06990].
- 7-methyl-3-oxo-octanoyl-ACP + H+ + NADPH ⇌ 7-methyl-3-hydroxy-octanoyl-ACP + NADP+ in the cytoplasm. 7-methyl-3-oxo-octanoyl-ACPNADP+ oxidoreductase (EC 1.1.1.100), encoded by fabG [HMPREF0631_RS06995] or ymfI [HMPREF0631_RS00765] or HMPREF0631_RS05250.
- 7-methyl-3-hydroxy-octanoyl-ACP → 7-methyl-trans-oct-2-enoyl-ACP + H2O in the cytoplasm. 7-methyl-3-hydroxy-octanoyl-ACP hydro-lyase (EC 4.2.1.59), no gene assigned.
- 7-methyl-trans-oct-2-enoyl-ACP + H+ + NADH → 7-methyl-octanoyl-ACP + NAD+ in the cytoplasm. 7-methyl-trans-oct-2-enoyl-ACPNAD+ oxidoreductase (A-specific) (EC 1.3.1.9), no gene assigned.
- 7-methyl-octanoyl-ACP + H+ + Malonyl-[acyl-carrier protein] → 9-methyl-3-oxo-decanoyl-ACP + acyl carrier protein + CO2 in the cytoplasm. 7-methyl-octanoyl-ACPmalonyl-[acyl-carrier-protein] C-acyltransferase (decarboxylating) (EC 2.3.1.41), encoded by fabF [HMPREF0631_RS06990] and HMPREF0631_RS07015.
- 9-methyl-3-oxo-decanoyl-ACP + H+ + NADPH ⇌ 9-methyl-3-hydroxy-decanoyl-ACP + NADP+ in the cytoplasm. 9-methyl-3-oxo-decanoyl-ACPNADP+ oxidoreductase (EC 1.1.1.100), encoded by HMPREF0631_RS05250 or ymfI [HMPREF0631_RS00765] or fabG [HMPREF0631_RS06995].
- 9-methyl-3-hydroxy-decanoyl-ACP → 9-methyl-trans-dec-2-enoyl-ACP + H2O in the cytoplasm. 9-methyl-3-hydroxy-decanoyl-ACP hydro-lyase (EC 4.2.1.59), no gene assigned.
- 9-methyl-trans-dec-2-enoyl-ACP + H+ + NADPH → 9-methyl-decanoyl-ACP + NADP+ in the cytoplasm. 9mtdec2eACP[c][e]:nad[c]P+ oxidoreductase (A-specific (EC 1.3.1.10), no gene assigned.
- 9-methyl-decanoyl-ACP + H+ + Malonyl-[acyl-carrier protein] → 11-methyl-3-oxo-dodecanoyl-ACP + acyl carrier protein + CO2 in the cytoplasm. 9-methyl-decanoyl-ACPmalonyl-[acyl-carrier-protein] C-acyltransferase (decarboxylating) (EC 2.3.1.41), encoded by fabF [HMPREF0631_RS06990] and HMPREF0631_RS07015.
- 11-methyl-3-oxo-dodecanoyl-ACP + H+ + NADPH ⇌ 11-methyl-3-hydroxy-dodecanoyl-ACP + NADP+ in the cytoplasm. 11-methyl-3-oxo-dodecanoyl-ACPNADP+ oxidoreductase (EC 1.1.1.100), encoded by ymfI [HMPREF0631_RS00765] or HMPREF0631_RS05250 or fabG [HMPREF0631_RS06995].
- 11-methyl-3-hydroxy-dodecanoyl-ACP → 11-methyl-trans-dodec-2-enoyl-ACP + H2O in the cytoplasm. 11-methyl-3-hydroxy-dodecanoyl-ACP hydro-lyase (EC 4.2.1.59), no gene assigned.
- 11-methyl-trans-dodec-2-enoyl-ACP + H+ + NADPH → 11-methyl-dodecanoyl-ACP + NADP+ in the cytoplasm. 11mtddec2eACP[c][e]:nad[c]P+ oxidoreductase (A-specific) (EC 1.3.1.10), no gene assigned.
- 11-methyl-dodecanoyl-ACP + H+ + Malonyl-[acyl-carrier protein] → 13-methyl-3-oxo-tetra-decanoyl-ACP + acyl carrier protein + CO2 in the cytoplasm. 11-methyl-dodecanoyl-ACPmalonyl-[acyl-carrier-protein] C-acyltransferase (decarboxylating) (EC 2.3.1.41), encoded by HMPREF0631_RS07015 and fabF [HMPREF0631_RS06990].
- 13-methyl-3-oxo-tetra-decanoyl-ACP + H+ + NADPH ⇌ 13-methyl-3-hydroxy-tetra-decanoyl-ACP + NADP+ in the cytoplasm. 13-methyl-3-oxo-tetra-decanoyl-ACPNADP+ oxidoreductase (EC 1.1.1.100), encoded by fabG [HMPREF0631_RS06995] or HMPREF0631_RS05250 or ymfI [HMPREF0631_RS00765].
- 13-methyl-3-hydroxy-tetra-decanoyl-ACP → 13-methyl-trans-tetra-dec-2-enoyl-ACP + H2O in the cytoplasm. 13-methyl-3-hydroxy-tetra-decanoyl-ACP hydro-lyase (EC 4.2.1.59), no gene assigned.
- 13-methyl-trans-tetra-dec-2-enoyl-ACP + H+ + NADPH → 13-methyl-tetra-decanoyl-ACP + NADP+ in the cytoplasm. 13mtmrs2eACP[c][e]:nad[c]P+ oxidoreductase (A-specific) (EC 1.3.1.10), no gene assigned.
- 13-methyl-tetra-decanoyl-ACP + H+ + Malonyl-[acyl-carrier protein] → 15-methyl-3-oxo-hexa-decanoyl-ACP + acyl carrier protein + CO2 in the cytoplasm. 13-methyl-tetra-decanoyl-ACPmalonyl-[acyl-carrier-protein] C-acyltransferase (decarboxylating) (EC 2.3.1.41), encoded by HMPREF0631_RS07015 and fabF [HMPREF0631_RS06990].
- 15-methyl-3-oxo-hexa-decanoyl-ACP + H+ + NADPH ⇌ 15-methyl-3-hydroxy-hexa-decanoyl-ACP + NADP+ in the cytoplasm. 15-methyl-3-oxo-hexa-decanoyl-ACPNADP+ oxidoreductase (EC 1.1.1.100), encoded by ymfI [HMPREF0631_RS00765] or HMPREF0631_RS05250 or fabG [HMPREF0631_RS06995].
- 15-methyl-3-hydroxy-hexa-decanoyl-ACP → 15-methyl-trans-hexa-dec-2-enoyl-ACP + H2O in the cytoplasm. 15-methyl-3-hydroxy-hexa-decanoyl-ACP hydro-lyase (EC 4.2.1.59), no gene assigned.
- 15-methyl-trans-hexa-dec-2-enoyl-ACP + H+ + NADH → 15-methyl-hexa-decanoyl-ACP + NAD+ in the cytoplasm. 15-methyl-trans-hexa-dec-2-enoyl-ACPNAD+ oxidoreductase (A-specific) (EC 1.3.1.9), no gene assigned.
- 2-methylbutanoyl-ACP,2-methylbutyryl-ACP + H+ + Malonyl-[acyl-carrier protein] → 4-methyl-3-oxo-hexanoyl-ACP + acyl carrier protein + CO2 in the cytoplasm. 4-methyl-3-oxo-hexanoyl-ACPmalonyl-[acyl-carrier-protein] C-acyltransferase (decarboxylating) (EC 2.3.1.41), encoded by fabF [HMPREF0631_RS06990] and HMPREF0631_RS07015.
- 4-methyl-3-oxo-hexanoyl-ACP + H+ + NADPH ⇌ 4-methyl-3-hydroxy-hexanoyl-ACP + NADP+ in the cytoplasm. 4-methyl-3-oxo-hexanoyl-ACPNADP+ oxidoreductase (EC 1.1.1.100), encoded by HMPREF0631_RS05250 or ymfI [HMPREF0631_RS00765] or fabG [HMPREF0631_RS06995].
- 4-methyl-3-hydroxy-hexanoyl-ACP → 4-methyl-trans-hex-2-enoyl-ACP + H2O in the cytoplasm. 4-methyl-3-hydroxy-hexanoyl-ACP hydro-lyase (EC 4.2.1.59), no gene assigned.
- 4-methyl-trans-hex-2-enoyl-ACP + H+ + NADH → 4-methyl-hexanoyl-ACP + NAD+ in the cytoplasm. 4-methyl-trans-hex-2-enoyl-ACPNAD+ oxidoreductase (A-specific) (EC 1.3.1.9), no gene assigned.
- 4-methyl-hexanoyl-ACP + H+ + Malonyl-[acyl-carrier protein] → 6-methyl-3-oxo-octanoyl-ACP + acyl carrier protein + CO2 in the cytoplasm. 4-methyl-hexanoyl-ACPmalonyl-[acyl-carrier-protein] C-acyltransferase (decarboxylating) (EC 2.3.1.41), encoded by fabF [HMPREF0631_RS06990] and HMPREF0631_RS07015.
- 6-methyl-3-oxo-octanoyl-ACP + H+ + NADPH ⇌ 6-methyl-3-hydroxy-octanoyl-ACP + NADP+ in the cytoplasm. 6-methyl-3-oxo-octanoyl-ACPNADP+ oxidoreductase (EC 1.1.1.100), encoded by fabG [HMPREF0631_RS06995] or HMPREF0631_RS05250 or ymfI [HMPREF0631_RS00765].
- 6-methyl-3-hydroxy-octanoyl-ACP → 6-methyl-trans-oct-2-enoyl-ACP + H2O in the cytoplasm. 6-methyl-3-hydroxy-octanoyl-ACP hydro-lyase (EC 4.2.1.59), no gene assigned.
- 6-methyl-trans-oct-2-enoyl-ACP + H+ + NADH → 6-methyl-octanoyl-ACP + NAD+ in the cytoplasm. 6-methyl-trans-oct-2-enoyl-ACPNAD+ oxidoreductase (A-specific) (EC 1.3.1.9), no gene assigned.
- 6-methyl-octanoyl-ACP + H+ + Malonyl-[acyl-carrier protein] → 8-methyl-3-oxo-decanoyl-ACP + acyl carrier protein + CO2 in the cytoplasm. 6-methyl-octanoyl-ACPmalonyl-[acyl-carrier-protein] C-acyltransferase (decarboxylating) (EC 2.3.1.41), encoded by fabF [HMPREF0631_RS06990] and HMPREF0631_RS07015.
- 8-methyl-3-oxo-decanoyl-ACP + H+ + NADPH ⇌ 8-methyl-3-hydroxy-decanoyl-ACP + NADP+ in the cytoplasm. 8-methyl-3-oxo-decanoyl-ACPNADP+ oxidoreductase (EC 1.1.1.100), encoded by fabG [HMPREF0631_RS06995] or HMPREF0631_RS05250 or ymfI [HMPREF0631_RS00765].
- 8-methyl-3-hydroxy-decanoyl-ACP → 8-methyl-trans-dec-2-enoyl-ACP + H2O in the cytoplasm. 8-methyl-3-hydroxy-decanoyl-ACP hydro-lyase (EC 4.2.1.59), no gene assigned.
- 8-methyl-trans-dec-2-enoyl-ACP + H+ + NADH → 8-methyl-decanoyl-ACP + NAD+ in the cytoplasm. 8-methyl-trans-dec-2-enoyl-ACPNAD+ oxidoreductase (A-specific) (EC 1.3.1.9), no gene assigned.
- 8-methyl-decanoyl-ACP + H+ + Malonyl-[acyl-carrier protein] → 10-methyl-3-oxo-dodecanoyl-ACP + acyl carrier protein + CO2 in the cytoplasm. 8-methyl-decanoyl-ACPmalonyl-[acyl-carrier-protein] C-acyltransferase (decarboxylating) (EC 2.3.1.41), encoded by fabF [HMPREF0631_RS06990] and HMPREF0631_RS07015.
- 10-methyl-3-oxo-dodecanoyl-ACP + H+ + NADPH ⇌ 10-methyl-3-hydroxy-dodecanoyl-ACP + NADP+ in the cytoplasm. 10-methyl-3-oxo-dodecanoyl-ACPNADP+ oxidoreductase (EC 1.1.1.100), encoded by HMPREF0631_RS05250 or ymfI [HMPREF0631_RS00765] or fabG [HMPREF0631_RS06995].
- 10-methyl-3-hydroxy-dodecanoyl-ACP → 10-methyl-trans-dodec-2-enoyl-ACP + H2O in the cytoplasm. 10-methyl-3-hydroxy-dodecanoyl-ACP hydro-lyase (EC 4.2.1.59), no gene assigned.
- 10-methyl-trans-dodec-2-enoyl-ACP + H+ + NADH → 10-methyl-dodecanoyl-ACP + NAD+ in the cytoplasm. 10-methyl-trans-dodec-2-enoyl-ACPNAD+ oxidoreductase (A-specific) (EC 1.3.1.9), no gene assigned.
- 10-methyl-dodecanoyl-ACP + H+ + Malonyl-[acyl-carrier protein] → 12-methyl-3-oxo-tetra-decanoyl-ACP + acyl carrier protein + CO2 in the cytoplasm. 10-methyl-dodecanoyl-ACPmalonyl-[acyl-carrier-protein] C-acyltransferase (decarboxylating) (EC 2.3.1.41), encoded by HMPREF0631_RS07015 and fabF [HMPREF0631_RS06990].
- 12-methyl-3-oxo-tetra-decanoyl-ACP + H+ + NADPH ⇌ 12-methyl-3-hydroxy-tetra-decanoyl-ACP + NADP+ in the cytoplasm. 12-methyl-3-oxo-tetra-decanoyl-ACPNADP+ oxidoreductase (EC 1.1.1.100), encoded by fabG [HMPREF0631_RS06995] or ymfI [HMPREF0631_RS00765] or HMPREF0631_RS05250.
- 12-methyl-3-hydroxy-tetra-decanoyl-ACP → 12-methyl-trans-tetra-dec-2-enoyl-ACP + H2O in the cytoplasm. 12-methyl-3-hydroxy-tetra-decanoyl-ACP hydro-lyase (EC 4.2.1.59), no gene assigned.
- 12-methyl-trans-tetra-dec-2-enoyl-ACP + H+ + NADPH → 12-methyl-tetra-decanoyl-ACP + NADP+ in the cytoplasm. 12mtmrs2eACP[c][e]:nad[c]P+ oxidoreductase (A-specific) (EC 1.3.1.10), no gene assigned.
- 12-methyl-tetra-decanoyl-ACP + H+ + Malonyl-[acyl-carrier protein] → 14-methyl-3-oxo-hexa-decanoyl-ACP + acyl carrier protein + CO2 in the cytoplasm. 12-methyl-tetra-decanoyl-ACPmalonyl-[acyl-carrier-protein] C-acyltransferase (decarboxylating) (EC 2.3.1.41), encoded by fabF [HMPREF0631_RS06990] and HMPREF0631_RS07015.
- 14-methyl-3-oxo-hexa-decanoyl-ACP + H+ + NADPH ⇌ 14-methyl-3-hydroxy-hexa-decanoyl-ACP + NADP+ in the cytoplasm. 14-methyl-3-oxo-hexa-decanoyl-ACPNADP+ oxidoreductase (EC 1.1.1.100), encoded by HMPREF0631_RS05250 or ymfI [HMPREF0631_RS00765] or fabG [HMPREF0631_RS06995].
- 14-methyl-3-hydroxy-hexa-decanoyl-ACP → 14-methyl-trans-hexa-dec-2-enoyl-ACP + H2O in the cytoplasm. 14-methyl-3-hydroxy-hexa-decanoyl-ACP hydro-lyase (EC 4.2.1.59), no gene assigned.
- 14-methyl-trans-hexa-dec-2-enoyl-ACP + H+ + NADPH → 14-methyl-hexa-decanoyl-ACP + NADP+ in the cytoplasm. 14mtpalm2eACP[c][e]:nad[c]P+ oxidoreductase (A-specific) (EC 1.3.1.10), no gene assigned.
- 4-methyl-pentanoyl-ACP + H+ + Malonyl-[acyl-carrier protein] → 6-methyl-3-oxo-heptanoyl-ACP + acyl carrier protein + CO2 in the cytoplasm. 4-methyl-pentanoyl-ACPmalonyl-[acyl-carrier-protein] C-acyltransferase (decarboxylating) (EC 2.3.1.41), encoded by fabF [HMPREF0631_RS06990] and HMPREF0631_RS07015.
- 6-methyl-3-oxo-heptanoyl-ACP + H+ + NADPH ⇌ 6-methyl-3-hydroxy-heptanoyl-ACP + NADP+ in the cytoplasm. 6-methyl-3-oxo-heptanoyl-ACPNADP+ oxidoreductase (EC 1.1.1.100), encoded by fabG [HMPREF0631_RS06995] or ymfI [HMPREF0631_RS00765] or HMPREF0631_RS05250.
- Butyryl-ACP (n-C4:0ACP) + H+ + Malonyl-[acyl-carrier protein] → 3-Oxohexanoyl-[acyl-carrier protein] + acyl carrier protein + CO2 in the cytoplasm. 3-oxoacyl-[acyl-carrier-protein] synthase (n-C6:0) (EC 2.3.1.41), encoded by HMPREF0631_RS07015 and fabF [HMPREF0631_RS06990].
- 3-Oxohexanoyl-[acyl-carrier protein] + H+ + NADPH ⇌ (R)-3-Hydroxyhexanoyl-[acyl-carrier protein] + NADP+ in the cytoplasm. 3-oxoacyl-[acyl-carrier-protein] reductase (n-C6:0) (EC 1.1.1.100), encoded by fabG [HMPREF0631_RS06995] or HMPREF0631_RS05250 or ymfI [HMPREF0631_RS00765].
- 6-methyl-heptanoyl-ACP + H+ + Malonyl-[acyl-carrier protein] → 8-methyl-3-oxo-nonanoyl-ACP + acyl carrier protein + CO2 in the cytoplasm. 6-methyl-heptanoyl-ACPmalonyl-[acyl-carrier-protein] C-acyltransferase (decarboxylating) (EC 2.3.1.41), encoded by fabF [HMPREF0631_RS06990] and HMPREF0631_RS07015.
- 8-methyl-3-oxo-nonanoyl-ACP + H+ + NADPH ⇌ 8-methyl-3-hydroxy-nonanoyl-ACP + NADP+ in the cytoplasm. 8-methyl-3-oxo-nonanoyl-ACPNADP+ oxidoreductase (EC 1.1.1.100), encoded by ymfI [HMPREF0631_RS00765] or HMPREF0631_RS05250 or fabG [HMPREF0631_RS06995].
- H+ + Hexanoyl-ACP (n-C6:0ACP) + Malonyl-[acyl-carrier protein] → 3-Oxooctanoyl-[acyl-carrier protein] + acyl carrier protein + CO2 in the cytoplasm. 3-oxoacyl-[acyl-carrier-protein] synthase (n-C8:0) (EC 2.3.1.41), encoded by HMPREF0631_RS07015 and fabF [HMPREF0631_RS06990].
- 3-Oxooctanoyl-[acyl-carrier protein] + H+ + NADPH ⇌ (R)-3-Hydroxyoctanoyl-[acyl-carrier protein] + NADP+ in the cytoplasm. 3-oxoacyl-[acyl-carrier-protein] reductase (n-C8:0) (EC 1.1.1.100), encoded by fabG [HMPREF0631_RS06995] or HMPREF0631_RS05250 or ymfI [HMPREF0631_RS00765].
- 8-methyl-nonanoyl-ACP + H+ + Malonyl-[acyl-carrier protein] → 10-methyl-3-oxo-undecanoyl-ACP + acyl carrier protein + CO2 in the cytoplasm. 8-methyl-nonanoyl-ACPmalonyl-[acyl-carrier-protein] C-acyltransferase (decarboxylating) (EC 2.3.1.41), encoded by fabF [HMPREF0631_RS06990] and HMPREF0631_RS07015.
- 10-methyl-3-oxo-undecanoyl-ACP + H+ + NADPH ⇌ 10-methyl-3-hydroxy-undecanoyl-ACP + NADP+ in the cytoplasm. 10-methyl-3-oxo-undecanoyl-ACPNADP+ oxidoreductase (EC 1.1.1.100), encoded by ymfI [HMPREF0631_RS00765] or HMPREF0631_RS05250 or fabG [HMPREF0631_RS06995].
- (R)-3-hydroxybutanoyl-CoA(4-) ⇌ crotonoyl-CoA(4-) + H2O in the cytoplasm. 3-hydroxyacyl-CoA ((R)-3-hydroxybutanoyl-CoA) (EC 4.2.1.55), no gene assigned.
- (S)-3-hydroxybutanoyl-CoA(4-) ⇌ crotonoyl-CoA(4-) + H2O in the cytoplasm. 3-hydroxyacyl-CoA dehydratase (3-hydroxybutanoyl-CoA) (EC 4.2.1.17), no gene assigned.
- ATP + CoA + tetradecanoate (n-C14:0) → AMP + Diphosphate + Tetradecanoyl-CoA (n-C14:0CoA) in the cytoplasm. Fatty-Acid- Coenzyme A Ligase (Tetradecanoate) (EC 6.2.1.3), encoded by HMPREF0631_RS05355.
- ATP + CoA + Hexadecanoate (n-C16:0) → AMP + Palmitoyl-CoA (n-C16:0CoA) + Diphosphate in the cytoplasm. C160 Fatty Acid Activation (EC 6.2.1.3), encoded by HMPREF0631_RS05355.
- ATP + CoA + Hexadecenoate (n-C16:1) ⇌ AMP + Hexadecenoyl-CoA (n-C16:1CoA) + Diphosphate in the cytoplasm. Fatty-Acid- Coenzyme A Ligase (Hexadecenoate), encoded by HMPREF0631_RS05355.
- ATP + CoA + octadecanoate (n-C18:0) → AMP + Diphosphate + Stearoyl-CoA (n-C18:0CoA) in the cytoplasm. C180 Fatty Acid Activation (EC 6.2.1.3), encoded by HMPREF0631_RS05355.
- ATP + CoA + octadecenoate (n-C18:1) → AMP + Octadecenoyl-CoA (n-C18:1CoA) + Diphosphate in the cytoplasm. C181 Fatty Acid Activation (EC 6.2.1.3), encoded by HMPREF0631_RS05355.
- ATP + CoA + Fatty acid (Anteiso-C15:0) ⇌ fa4coa,Anteiso-C15:0 CoA Anteisopentadecanoyl-CoA + AMP + Diphosphate in the cytoplasm. fatty-acid--CoA ligase (ANTEISO15) (EC 6.2.1.3), encoded by HMPREF0631_RS05355.
- ATP + CoA + Fatty acid (Anteiso-C17:0) ⇌ fa12coa,Anteiso-C17:0 CoA Anteisoheptadecanoyl-CoA + AMP + Diphosphate in the cytoplasm. fatty-acid--CoA ligase (ANTEISO17) (EC 6.2.1.3), encoded by HMPREF0631_RS05355.
- ATP + CoA + Fatty acid (Iso-C14:0) ⇌ AMP + fa1coa,Iso-C14:0 CoA Isotetradecanoyl-CoA + Diphosphate in the cytoplasm. fatty-acid--CoA ligase (ISO14) (EC 6.2.1.3), encoded by HMPREF0631_RS05355.
- ATP + CoA + Fatty acid (Iso-C15:0) ⇌ AMP + fa3coa,Iso-C15:0 CoA Isopentadecanoyl-CoA + Diphosphate in the cytoplasm. fatty-acid--CoA ligase (ISO15) (EC 6.2.1.3), encoded by HMPREF0631_RS05355.
- ATP + CoA + Fatty acid (iso-C16:0) ⇌ AMP + fa6coa,Iso-C16:0 CoA Isohexadecanoyl-CoA + Diphosphate in the cytoplasm. fatty-acid--CoA ligase (ISO16) (EC 6.2.1.3), encoded by HMPREF0631_RS05355.
- ATP + CoA + Fatty acid (Iso-C17:0) ⇌ AMP + fa11coa, Iso-C17:0 CoA Isoheptadecanoyl-CoA + Diphosphate in the cytoplasm. fatty-acid--CoA ligase (ISO17) (EC 6.2.1.3), encoded by HMPREF0631_RS05355.
- Acetoacetyl-CoA + H+ + NADH ⇌ (S)-3-hydroxybutanoyl-CoA(4-) + NAD+ in the cytoplasm. 3-hydroxyacyl-CoA dehydrogenase (acetoacetyl-CoA) (EC 1.1.1.35), no gene assigned.
- Acetyl-ACP + H+ + Malonyl-[acyl-carrier protein] → acyl carrier protein + Acetoacetyl-ACP + CO2 in the cytoplasm. beta-ketoacyl-ACP synthase (EC 2.3.1.41), encoded by fabF [HMPREF0631_RS06990] and HMPREF0631_RS07015.
- Acetoacetyl-ACP + H+ + NADPH ⇌ (3R)-3-Hydroxyacyl-[acyl-carrier protein] + NADP+ in the cytoplasm. 3-oxoacyl-[acyl-carrier-protein] reductase (n-C4:0) (EC 1.1.1.100), encoded by fabG [HMPREF0631_RS06995] or HMPREF0631_RS05250 or ymfI [HMPREF0631_RS00765].

Genes: fabG, HMPREF0631_RS05250, ymfI, HMPREF0631_RS07015, fabF, HMPREF0631_RS05355

Subsystem: Fatty acid synthesis